ursolate biosynthesis

Organism: Solanum pennellii
Source: SpennelliiCyc enzyme list, placed on PMN pathways by enzyme name (computationally predicted pathway/genome database)

Reaction steps:
1. α-amyrin + NADPH + dioxygen + H+ => uvaol + NADP+ + H2O (EC 1.14.13; RXN-13500)
   enzyme: beta-amyrin 28-monooxygenase, encoded by Sopen07g022340, Sopen07g022480, Sopen02g018730, Sopen01g014150, Sopen01g018010, Sopen01g018020, Sopen11g023450, Sopen05g017610, Sopen06g023900, Sopen06g023910, Sopen06g023920
2. uvaol + NADPH + dioxygen + H+ => ursolic aldehyde + NADP+ + 2 H2O (EC 1.14.19; RXN-13501)
   enzyme: beta-amyrin 28-monooxygenase, encoded by Sopen07g022340, Sopen07g022480, Sopen02g018730, Sopen01g014150, Sopen01g018010, Sopen01g018020, Sopen11g023450, Sopen05g017610, Sopen06g023900, Sopen06g023910, Sopen06g023920
3. ursolic aldehyde + NADPH + dioxygen + H+ => ursolate + NADP+ + H2O (EC 1.14.13; RXN-13502)
   enzyme: beta-amyrin 28-monooxygenase, encoded by Sopen07g022340, Sopen07g022480, Sopen02g018730, Sopen01g014150, Sopen01g018010, Sopen01g018020, Sopen11g023450, Sopen05g017610, Sopen06g023900, Sopen06g023910, Sopen06g023920

Genes (11): Sopen07g022340, Sopen07g022480, Sopen02g018730, Sopen01g014150, Sopen01g018010, Sopen01g018020, Sopen11g023450, Sopen05g017610, Sopen06g023900, Sopen06g023910, Sopen06g023920

Identifier: PWY-7068
Pathway class: Triterpenoid Biosynthesis
Linked pathways: α-amyrin -> α-amyrin biosynthesis
Evidence in the reference record: computational

Summary (from the reference record of this pathway):
Ursolate is a pentacyclic triterpenoic acid that occurs naturally in many plants. As many other triterpenoids ursolate (ursolic acid) has been reported to exhibit a variety of pharmacological effects such as antibacterial and cytotoxic activity [PMID 18835348], preventing and treatment of various cancers [PMID 22427843] [PMID 22549898], anti-human immunodeficiency virus (HIV) activities [PMID 19520182] and is considered as potential anti-Alzheimer's disease therapeutic [PMID 22430119]. The cyclization of 2,3-oxidosqualene to form α-amyrin in this pathway is catalyzed by a oxidosqualene cyclase (α-amyrin synthase) (see epoxysqualene biosynthesis). A microsomal cytochrome P450-dependent oxidase (CYP716A12) catalyzes a series of oxidation reactions at C-28 of the α-amyrin backbone which results in the formation of ursolate through the intermediates uvaol and probably ursolic aldehyde. The multifunctional α-amyrin 28-oxidase (CYP716A12) was not only able to carry out the three sequential oxidation steps from α-amyrin towards ursolate but was also found to catalyze the three-step-oxidation of both lupeol to form betulinate (acting as lupeol 28-oxidase, see betulinate biosynthesis) and β-amyrin to biosynthesize oleanolate (acting as β-amyrin 28-oxidase, see oleanolate biosynthesis) [PMID 22039103]. Besides the multifunctional Medicago lupeol 28-oxidase another cytochrome P450-dependent oxidase (CYP716A15) has been identified in Vitis vinifera through coexpression analysis and shown to catalyze the same series of oxidations on C-28 of the α-amyrin core structure to form ursolate [PMID 22039103]. Such multifunctional cytochrome P450's functionalizing substrate backbones with a series of oxidative steps have also been reported in the formation of another triterpenoid, i.e. glycyrrhetinate (see glycyrrhetinate biosynthesis) where β-amyrin 11-oxidase (CYP88D6) and 11-oxo-β-amyrin 30-oxidase (CYP72A154) have been shown to carry out a sequential two (on C-11) and three-step substrate oxidation (on C-30), respectively [PMID 18779566] [PMID 22128119].
